Organism: Plasmodiophora brassicae. Proteins placed by automatic annotation (unreviewed entries).

Sub-pathway: dUMP from dCTP (dUTP route)
Step 2 of 2: dUTP diphosphatase (EC 3.6.1.23). Genes: PBRA_000565 (A0A0G4IPU6)
  dUTP + H2O = dUMP + diphosphate + H(+) [RHEA:10248]

Pathway: dUMP biosynthesis (pyrimidine metabolism) in Plasmodiophora brassicae.
